Pentose and glucuronate interconversions - Spiroplasma syrphidicola
KEGG pathway ssyr00040
Organism: Spiroplasma syrphidicola (Prokaryotes > Bacteria > Mycoplasmatota > Spiroplasma)
The steps and any description are KEGG's general ones. This genome's genes are matched to them by orthology.
Only part of this genome's gene assignments is listed here.
Class: Metabolism > Carbohydrate metabolism

## Reactions
D-Ribulose 5-phosphate <=> D-Xylulose 5-phosphate (R01529, EC 5.1.3.1). Catalysed by ribulose-phosphate 3-epimerase: rpe (SSYRP_v1c08080).
